Organism: Aspergillus neoniger CBS 115656. Proteins placed by automatic annotation (unreviewed entries).

Sub-pathway: phosphatidylglycerol from CDP-diacylglycerol
Step 1 of 2: CDP-diacylglycerol--glycerol-3-phosphate 1-phosphatidyltransferase (EC 2.7.8.5). Genes: BO87DRAFT_377081 (A0A318Z121)
  a CDP-1,2-diacyl-sn-glycerol + sn-glycerol 3-phosphate = a 1,2-diacyl-sn-glycero-3-phospho-(1'-sn-glycero-3'-phosphate) + CMP + H(+) [RHEA:12593]

Pathway: phosphatidylglycerol biosynthesis (phospholipid metabolism) in Aspergillus neoniger CBS 115656.
